EMBL GEMs Kiloniella laminariae DSM 19542: Nucleotide Salvage Pathway
Organism: Kiloniella laminariae DSM 19542
100 reactions and 58 genes.
The model file names no subsystems; reactions are grouped by the subsystem or pathway that their identifiers have in BiGG, VMH, KEGG or MetaCyc, so a group may be only a fragment of its pathway.

1. 2',3'-cyclic-nucleotide phosphodiesterase (UMP) (periplasm) (23PDE2pp), EC 3.1.4.16
   2',3'-Cyclic UMP + H2O → 3'-UMP + H+  (periplasm)
   Genes: WP_020593326.1

2. 3'-nucleotidase (UMP) (periplasm) (3NTD2pp), EC 3.1.3.6
   3'-UMP + H2O → Phosphate + Uridine  (periplasm)
   Genes: WP_020593326.1

3. 2',3'-cyclic-nucleotide phosphodiesterase (CMP) (periplasm) (23PDE4pp), EC 3.1.4.16
   2',3'-Cyclic CMP + H2O → 3'-cmp + H+  (periplasm)
   Genes: WP_020593326.1

4. 3'-nucleotidase (CMP) (periplasm) (3NTD4pp), EC 3.1.3.6
   3'-cmp + H2O → Cytidine + Phosphate  (periplasm)
   Genes: WP_020593326.1

5. 2',3'-cyclic-nucleotide phosphodiesterase (AMP) (periplasm) (23PDE7pp), EC 3.1.4.16
   2',3'-Cyclic AMP + H2O → 3'-AMP + H+  (periplasm)
   Genes: WP_020593326.1

6. 3'-nucleotidase (AMP) (periplasm) (3NTD7pp), EC 3.1.3.6
   3'-AMP + H2O → Adenosine + Phosphate  (periplasm)
   Genes: WP_020593326.1

7. 2',3'-cyclic-nucleotide phosphodiesterase (GMP) (periplasm) (23PDE9pp), EC 3.1.4.16
   2',3'-Cyclic GMP + H2O → 3'-GMP + H+  (periplasm)
   Genes: WP_020593326.1

8. 3'-nucleotidase (GMP) (periplasm) (3NTD9pp), EC 3.1.3.6
   3'-GMP + H2O → Guanosine + Phosphate  (periplasm)
   Genes: WP_020593326.1

9. Adenylate kinase (ADK1), EC 2.7.4.3
   AMP + ATP ⇌ 2 ADP  (cytosol)
   Genes: WP_020592325.1

10. Adentylate kinase (GTP) (ADK3), EC 2.7.4.4
   AMP + GTP ⇌ ADP + GDP  (cytosol)
   Genes: WP_020592325.1

11. Adenylate cyclase (ADNCYC), EC 4.6.1.1
   ATP → CAMP + Diphosphate  (cytosol)
   Genes: WP_020590354.1 or WP_020593131.1 or WP_083921836.1 or (WP_020590725.1 and WP_020592043.1)

12. 3',5'-cyclic-nucleotide phosphodiesterase (PDE1), EC 3.1.4.53
   CAMP + H2O → AMP + H+  (cytosol)
   Genes: WP_020590618.1 or WP_020591211.1 or WP_020592077.1

13. ATP amine hydrolysis (spontaneous) (ATPHs), EC 3.5.4.18
   ATP + H+ + H2O → ITP + Ammonium  (cytosol)
   Genes: none (spontaneous)

14. Adentylate kinase (ITP) (ADK4)
   AMP + ITP ⇌ ADP + IDP  (cytosol)
   Genes: WP_020592325.1

15. Nucleoside-triphosphatase (ITP) (NTP10), EC 3.6.1.5
   H2O + ITP → H+ + IDP + Phosphate  (cytosol)
   Genes: WP_020593945.1

16. Nucleoside triphosphate pyrophosphorylase (itp) (NTPP9), EC 3.6.1.8
   H2O + ITP → H+ + IMP + Diphosphate  (cytosol)
   Genes: WP_020590480.1

17. 5'-nucleotidase (IMP) (NTD11), EC 3.1.3.5
   H2O + IMP → Inosine + Phosphate  (cytosol)
   Genes: WP_051082975.1

18. Inosine hydrolase (INSH), EC 3.2.2.8
   H2O + Inosine → Hypoxanthine + D-Ribose  (cytosol)
   Genes: WP_020593377.1

19. Hypoxanthine dehydrogenase (HXAND), EC 1.17.1.4
   H2O + Hypoxanthine + NAD+ → H+ + NADH + Xanthine  (cytosol)
   Genes: WP_020590685.1 or (WP_020593449.1 and WP_020593450.1)

20. Purine-nucleoside phosphorylase (Xanthosine) (PUNP7), EC 2.4.2.1
   Phosphate + Xanthosine ⇌ Alpha-D-Ribose 1-phosphate + Xanthine  (cytosol)
   Genes: WP_020591870.1

21. Purine-nucleoside phosphorylase (Adenosine) (PUNP1), EC 2.4.2.1
   Adenosine + Phosphate ⇌ Adenine + Alpha-D-Ribose 1-phosphate  (cytosol)
   Genes: WP_020591870.1

22. Adenine phosphoribosyltransferase (ADPT), EC 2.4.2.8
   Adenine + 5-Phospho-alpha-D-ribose 1-diphosphate → AMP + Diphosphate  (cytosol)
   Genes: WP_026261365.1

23. Purine-nucleoside phosphorylase (Deoxyadenosine) (PUNP2), EC 2.4.2.1
   Deoxyadenosine + Phosphate ⇌ 2-Deoxy-D-ribose 1-phosphate + Adenine  (cytosol)
   Genes: WP_020591870.1

24. Deoxyuridine phosphorylase (DURIPP), EC 2.4.2.4
   Deoxyuridine + Phosphate ⇌ 2-Deoxy-D-ribose 1-phosphate + Uracil  (cytosol)
   Genes: WP_020591870.1 or WP_020591872.1

25. Purine-nucleoside phosphorylase (Deoxyguanosine) (PUNP4), EC 2.4.2.4
   Deoxyguanosine + Phosphate ⇌ 2-Deoxy-D-ribose 1-phosphate + Guanine  (cytosol)
   Genes: WP_020591870.1

26. Purine-nucleoside phosphorylase (Deoxyinosine) (PUNP6), EC 2.4.2.4
   Deoxyinosine + Phosphate ⇌ 2-Deoxy-D-ribose 1-phosphate + Hypoxanthine  (cytosol)
   Genes: WP_020591870.1

27. Thymidine phosphorylase (TMDPP), EC 2.4.2.4
   Phosphate + Thymidine ⇌ 2-Deoxy-D-ribose 1-phosphate + Thymine  (cytosol)
   Genes: WP_020591872.1

28. Hypoxanthine phosphoribosyltransferase (Hypoxanthine) (HXPRT), EC 2.4.2.8
   Hypoxanthine + 5-Phospho-alpha-D-ribose 1-diphosphate → IMP + Diphosphate  (cytosol)
   Genes: WP_020590896.1

29. Purine-nucleoside phosphorylase (Inosine) (PUNP5), EC 2.4.2.15
   Inosine + Phosphate ⇌ Hypoxanthine + Alpha-D-Ribose 1-phosphate  (cytosol)
   Genes: WP_020591870.1

30. Purine-nucleoside phosphorylase (Guanosine) (PUNP3), EC 2.4.2.15
   Guanosine + Phosphate ⇌ Guanine + Alpha-D-Ribose 1-phosphate  (cytosol)
   Genes: WP_020591870.1

31. Guanine deaminase (GUAD), EC 3.5.4.3
   Guanine + H+ + H2O → Ammonium + Xanthine  (cytosol)
   Genes: WP_033406682.1

32. Xanthine dehydrogenase (XAND), EC 1.17.1.4
   H2O + NAD+ + Xanthine → H+ + NADH + Urate  (cytosol)
   Genes: WP_020590685.1 or (WP_020593449.1 and WP_020593450.1)

33. Xanthine phosphoribosyltransferase (XPPT), EC 2.4.2.8
   5-Phospho-alpha-D-ribose 1-diphosphate + Xanthine → Diphosphate + Xanthosine 5'-phosphate  (cytosol)
   Genes: WP_020590896.1

34. 5'-nucleotidase (XMP) (NTD10), EC 3.1.3.5
   H2O + Xanthosine 5'-phosphate → Phosphate + Xanthosine  (cytosol)
   Genes: WP_020593326.1 or WP_051082975.1

35. Xanthosine hydrolase (XTSNH), EC 3.2.2.1
   H2O + Xanthosine → D-Ribose + Xanthine  (cytosol)
   Genes: WP_020593377.1

36. Guanine phosphoribosyltransferase (GUAPRT), EC 2.4.2.8
   Guanine + 5-Phospho-alpha-D-ribose 1-diphosphate → GMP + Diphosphate  (cytosol)
   Genes: WP_020590896.1 or WP_026261365.1

37. Guanylate kinase (GMP:ATP) (GK1), EC 2.7.4.8
   ATP + GMP ⇌ ADP + GDP  (cytosol)
   Genes: WP_020594048.1

38. 5'-nucleotidase (GMP) (NTD9), EC 3.1.3.5
   GMP + H2O → Guanosine + Phosphate  (cytosol)
   Genes: WP_020593326.1 or WP_051082975.1

39. Guanosine kinase (GSNK), EC 2.7.1.73
   ATP + Guanosine → ADP + GMP + H+  (cytosol)
   Genes: WP_020590496.1

40. Uracil phosphoribosyltransferase (UPPRT), EC 2.4.2.9
   5-Phospho-alpha-D-ribose 1-diphosphate + Uracil → Diphosphate + UMP  (cytosol)
   Genes: WP_020593608.1

41. 5'-nucleotidase (UMP) (NTD2), EC 3.1.3.5
   H2O + UMP → Phosphate + Uridine  (cytosol)
   Genes: WP_020590882.1 or WP_020593326.1 or WP_051082975.1

42. UMP kinase (UMPK), EC 2.7.4.4
   ATP + UMP ⇌ ADP + UDP  (cytosol)
   Genes: WP_020590657.1 or WP_026261662.1

43. Insosine kinase (INSK), EC 2.7.1.73
   ATP + Inosine → ADP + H+ + IMP  (cytosol)
   Genes: WP_020590496.1

44. Cytosine deaminase (CSND), EC 3.5.4.1
   Cytosine + H+ + H2O → Ammonium + Uracil  (cytosol)
   Genes: WP_020590987.1 or WP_020593473.1

45. Cytidylate kinase (CMP) (CYTK1), EC 2.7.4.25
   ATP + CMP ⇌ ADP + CDP  (cytosol)
   Genes: WP_020590657.1

46. Nucleoside-diphosphate kinase (ATP:CDP) (NDPK3), EC 2.7.4.6
   ATP + CDP ⇌ ADP + CTP  (cytosol)
   Genes: WP_020592325.1 or WP_020594027.1

47. Nucleoside-triphosphatase (CTP) (NTP5), EC 3.6.1.5
   CTP + H2O → CDP + H+ + Phosphate  (cytosol)
   Genes: WP_020593945.1

48. Ribonucleoside-diphosphate reductase (CDP) (RNDR3), EC 1.17.4.1
   CDP + Reduced thioredoxin → DCDP + H2O + Oxidized thioredoxin  (cytosol)
   Genes: WP_020590373.1 or WP_020590642.1 or WP_020592716.1

49. Cytidylate kinase (dCMP) (CYTK2), EC 2.7.4.25
   ATP + DCMP ⇌ ADP + DCDP  (cytosol)
   Genes: WP_020590657.1

50. Nucleoside-diphosphate kinase (ATP:dCDP) (NDPK7), EC 2.7.4.6
   ATP + DCDP ⇌ ADP + DCTP  (cytosol)
   Genes: WP_020592325.1 or WP_020594027.1

51. DCTP deaminase (DCTPD), EC 3.5.4.13
   DCTP + H+ + H2O → DUTP + Ammonium  (cytosol)
   Genes: WP_026261408.1

52. DUTP diphosphatase (DUTPDP), EC 3.6.1.23
   DUTP + H2O → DUMP + H+ + Diphosphate  (cytosol)
   Genes: WP_020594519.1

53. 5'-nucleotidase (dUMP) (NTD1), EC 3.1.3.89
   DUMP + H2O → Deoxyuridine + Phosphate  (cytosol)
   Genes: WP_020593326.1 or WP_051082975.1

54. Deoxyuridine kinase (ATP:Deoxyuridine) (DURIK1), EC 2.7.1.21
   ATP + Deoxyuridine → ADP + DUMP + H+  (cytosol)
   Genes: WP_020591875.1

55. Thymidylate synthase (TMDS), EC 2.1.1.45
   DUMP + 5,10-Methylenetetrahydrofolate → 7,8-Dihydrofolate + DTMP  (cytosol)
   Genes: WP_020594352.1

56. DTMP kinase (DTMPK), EC 2.7.4.9
   ATP + DTMP ⇌ ADP + DTDP  (cytosol)
   Genes: WP_020593553.1

57. Nucleoside-diphosphate kinase (ATP:dTDP) (NDPK4), EC 2.7.4.6
   ATP + DTDP ⇌ ADP + DTTP  (cytosol)
   Genes: WP_020592325.1 or WP_020594027.1

58. Nucleoside triphosphate pyrophosphorylase (dttp) (NTPP7), EC 3.6.1.19
   DTTP + H2O → DTMP + H+ + Diphosphate  (cytosol)
   Genes: WP_020593756.1

59. 5'-nucleotidase (dTMP) (NTD5), EC 3.1.3.89
   DTMP + H2O → Phosphate + Thymidine  (cytosol)
   Genes: WP_020593326.1 or WP_051082975.1

60. Thymidine kinase (ATP:thymidine) (TMDK1), EC 2.7.1.21
   ATP + Thymidine → ADP + DTMP + H+  (cytosol)
   Genes: WP_020591875.1

61. Uridylate kinase (dUMP) (URIDK2r), EC 2.7.4.9
   ATP + DUMP ⇌ ADP + DUDP  (cytosol)
   Genes: WP_020593553.1

62. Nucleoside-diphosphate kinase (ATP:dUDP) (NDPK6), EC 2.7.4.6
   ATP + DUDP ⇌ ADP + DUTP  (cytosol)
   Genes: WP_020592325.1 or WP_020594027.1

63. Nucleoside triphosphate pyrophosphorylase (dctp) (NTPP3), EC 3.6.1.65
   DCTP + H2O → DCMP + H+ + Diphosphate  (cytosol)
   Genes: WP_020593211.1 or WP_020593756.1

64. 5'-nucleotidase (dCMP) (NTD3), EC 3.1.3.89
   DCMP + H2O → Deoxycytidine + Phosphate  (cytosol)
   Genes: WP_020593326.1 or WP_051082975.1

65. Deoxycytidine deaminase (DCYTD), EC 3.5.4.5
   Deoxycytidine + H+ + H2O → Deoxyuridine + Ammonium  (cytosol)
   Genes: WP_020591869.1

66. Nucleoside triphosphate pyrophosphorylase (ctp) (NTPP4), EC 3.6.1.8
   CTP + H2O → CMP + H+ + Diphosphate  (cytosol)
   Genes: WP_020593211.1 or WP_020593756.1

67. Diguanylate cyclase (DGUNC)
   2 GTP → 2 Diphosphate + Cyclic diguanosine monophosphate  (cytosol)
   Genes: WP_020590334.1 or WP_020591211.1 or WP_020591542.1 or WP_020591610.1 or WP_020592593.1 or WP_020593542.1 or WP_020593718.1 or WP_020593880.1 or WP_020593966.1 or WP_020594075.1 or WP_051082930.1 or WP_083921807.1 or WP_083921906.1

68. GTP amine hydrolysis (spontaneous) (GTPHs)
   GTP + H+ + H2O → Ammonium + XTP  (cytosol)
   Genes: none (spontaneous)

69. Nucleoside triphosphate pyrophosphorylase (xtp) (NTPP11), EC 3.6.1.66
   H2O + XTP → H+ + Diphosphate + Xanthosine 5'-phosphate  (cytosol)
   Genes: WP_020590480.1

70. Guanylate cyclase (GUACYC), EC 4.6.1.2
   GTP → 3',5'-Cyclic GMP + Diphosphate  (cytosol)
   Genes: WP_020590354.1 or WP_083921836.1

71. 3',5'-cyclic-nucleotide phosphodiesterase (PDE4), EC 3.1.4.35
   3',5'-Cyclic GMP + H2O → GMP + H+  (cytosol)
   Genes: WP_020590618.1 or WP_020592077.1

72. Linear diguanylate phosphodiesterase (LDGUNPD)
   H2O + 5-Phosphoguanylyl(3->5)guanosine → 2 GMP + H+  (cytosol)

73. Nucleoside-diphosphate kinase (ATP:GDP) (NDPK1), EC 2.7.4.6
   ATP + GDP ⇌ ADP + GTP  (cytosol)
   Genes: WP_020592325.1 or WP_020594027.1

74. Nucleoside-diphosphate kinase (ATP:UDP) (NDPK2), EC 2.7.4.6
   ATP + UDP ⇌ ADP + UTP  (cytosol)
   Genes: WP_020592325.1 or WP_020594027.1

75. Nucleoside triphosphate pyrophosphorylase (utp) (NTPP8), EC 3.6.1.8
   H2O + UTP → H+ + Diphosphate + UMP  (cytosol)
   Genes: WP_020593756.1

76. Nicotinate-nucleotide adenylyltransferase (NNATr), EC 2.7.7.18
   ATP + H+ + Nicotinate D-ribonucleotide ⇌ Deamino-NAD+ + Diphosphate  (cytosol)
   Genes: WP_020593045.1

77. 5'-nucleotidase (CMP) (NTD4), EC 3.1.3.91
   CMP + H2O → Cytidine + Phosphate  (cytosol)
   Genes: WP_020590882.1 or WP_020593326.1 or WP_051082975.1

78. Cytidine deaminase (CYTD), EC 3.5.4.5
   Cytidine + H+ + H2O → Ammonium + Uridine  (cytosol)
   Genes: WP_020591869.1

79. 5'-nucleotidase (AMP) (NTD7), EC 3.1.3.5
   AMP + H2O → Adenosine + Phosphate  (cytosol)
   Genes: WP_020593326.1 or WP_051082975.1

80. Adenosine deaminase (ADA), EC 3.5.4.4
   Adenosine + H+ + H2O → Inosine + Ammonium  (cytosol)
   Genes: WP_020593630.1

81. Adenosine kinase (ADNK1), EC 2.7.1.74
   Adenosine + ATP → ADP + AMP + H+  (cytosol)
   Genes: WP_020592325.1

82. Nucleoside-triphosphatase (GTP) (NTP3), EC 3.6.5.6
   GTP + H2O → GDP + H+ + Phosphate  (cytosol)
   Genes: WP_020593945.1

83. Nucleoside triphosphate pyrophosphorylase (gtp) (NTPP2), EC 3.6.1.8
   GTP + H2O → GMP + H+ + Diphosphate  (cytosol)
   Genes: WP_020593211.1 or WP_020593756.1

84. Nucleoside triphosphate pyrophosphorylase (atp) (NTPP6), EC 3.6.1.8
   ATP + H2O → AMP + H+ + Diphosphate  (cytosol)
   Genes: WP_020593756.1

85. Ribonucleoside-diphosphate reductase (ADP) (RNDR1), EC 1.17.4.1
   ADP + Reduced thioredoxin → DADP + H2O + Oxidized thioredoxin  (cytosol)
   Genes: WP_020590373.1 or WP_020590642.1 or WP_020592716.1

86. Deoxyadenylate kinase (DADK), EC 2.7.4.3
   ATP + DAMP ⇌ ADP + DADP  (cytosol)
   Genes: WP_020592325.1 or WP_033405423.1

87. Nucleoside-diphosphate kinase (ATP:dADP) (NDPK8), EC 2.7.4.6
   ATP + DADP ⇌ ADP + DATP  (cytosol)
   Genes: WP_020592325.1 or WP_020594027.1

88. DATP amine hydrolysis (spontaneous) (DATPHs)
   DATP + H+ + H2O → DITP + Ammonium  (cytosol)
   Genes: none (spontaneous)

89. Nucleoside triphosphate pyrophosphorylase (ditp) (NTPP10), EC 3.6.1.66
   DITP + H2O → DIMP + H+ + Diphosphate  (cytosol)
   Genes: WP_020590480.1

90. 5'-nucleotidase (dIMP) (NTD12)
   DIMP + H2O → Deoxyinosine + Phosphate  (cytosol)
   Genes: WP_051082975.1

91. Nucleoside triphosphate pyrophosphorylase (datp) (NTPP5), EC 3.6.1.19
   DATP + H2O → DAMP + H+ + Diphosphate  (cytosol)
   Genes: WP_020593756.1

92. 5'-nucleotidase (dAMP) (NTD6), EC 3.1.3.89
   DAMP + H2O → Deoxyadenosine + Phosphate  (cytosol)
   Genes: WP_020593326.1 or WP_051082975.1

93. Deoxyadenosine deaminase (DADA), EC 3.5.4.4
   Deoxyadenosine + H+ + H2O → Deoxyinosine + Ammonium  (cytosol)
   Genes: WP_020593630.1

94. Ribonucleoside-diphosphate reductase (GDP) (RNDR2), EC 1.17.4.1
   GDP + Reduced thioredoxin → DGDP + H2O + Oxidized thioredoxin  (cytosol)
   Genes: WP_020590373.1 or WP_020590642.1 or WP_020592716.1

95. Deoxyguanylate kinase (dGMP:ATP) (DGK1), EC 2.7.4.8
   ATP + DGMP ⇌ ADP + DGDP  (cytosol)
   Genes: WP_020594048.1

96. Nucleoside-diphosphate kinase (ATP:dGDP) (NDPK5), EC 2.7.4.6
   ATP + DGDP ⇌ ADP + DGTP  (cytosol)
   Genes: WP_020592325.1 or WP_020594027.1

97. Nucleoside triphosphate pyrophosphorylase (dgtp) (NTPP1), EC 3.6.1.19
   DGTP + H2O → DGMP + H+ + Diphosphate  (cytosol)
   Genes: WP_020593211.1 or WP_020593756.1

98. 5'-nucleotidase (dGMP) (NTD8), EC 3.1.3.89
   DGMP + H2O → Deoxyguanosine + Phosphate  (cytosol)
   Genes: WP_020593326.1 or WP_051082975.1

99. Nucleoside triphosphate tripolyhydrolase (NTPTP1), EC 3.1.5.1
   DGTP + H2O → Deoxyguanosine + Inorganic triphosphate  (cytosol)
   Genes: WP_020591834.1

100. Ribonucleoside-diphosphate reductase (UDP) (RNDR4), EC 1.17.4.1
   Reduced thioredoxin + UDP → DUDP + H2O + Oxidized thioredoxin  (cytosol)
   Genes: WP_020590373.1 or WP_020590642.1 or WP_020592716.1

Genes: WP_020593326.1, WP_020593630.1, WP_020592325.1, WP_020590354.1, WP_020593131.1, WP_083921836.1, WP_020590725.1, WP_020592043.1, WP_026261365.1, WP_020590987.1, WP_020593473.1, WP_020591869.1, WP_020590657.1, WP_033405423.1, WP_026261408.1, WP_020594048.1, WP_020590334.1, WP_020591211.1, WP_020591542.1, WP_020591610.1, WP_020592593.1, WP_020593542.1, WP_020593718.1, WP_020593880.1, WP_020593966.1, WP_020594075.1, WP_051082930.1, WP_083921807.1, WP_083921906.1, WP_020593553.1, WP_020591875.1, WP_020591870.1, WP_020591872.1, WP_020594519.1, WP_020590496.1, WP_033406682.1, WP_020590896.1, WP_020590685.1, WP_020593449.1, WP_020593450.1, WP_020593377.1, WP_020594027.1, WP_020593045.1, WP_051082975.1, WP_020590882.1, WP_020593945.1, WP_020593211.1, WP_020593756.1, WP_020590480.1, WP_020591834.1, WP_020590618.1, WP_020592077.1, WP_020590373.1, WP_020590642.1, WP_020592716.1, WP_020594352.1, WP_026261662.1, WP_020593608.1